LPS lipid A biosynthesis in Leptolinea tardivitalis

Class: Bacterial outer membrane biogenesis. Proteins placed by automatic annotation (unreviewed entries).

Member: glucosamine-1-phosphate N-acetyltransferase (EC 2.3.1.157); UDP-N-acetylglucosamine diphosphorylase (EC 2.7.7.23). Genes: glmU (ADM99_16000, A0A0P6WWW2)
  alpha-D-glucosamine 1-phosphate + acetyl-CoA = N-acetyl-alpha-D-glucosamine 1-phosphate + CoA + H(+) [RHEA:13725]
  N-acetyl-alpha-D-glucosamine 1-phosphate + UTP + H(+) = UDP-N-acetyl-alpha-D-glucosamine + diphosphate [RHEA:13509]
